Murein Biosynthesis in Idiomarina woesei DSM 27808
Subsystem of EMBL GEMs Idiomarina woesei DSM 27808, a genome-scale metabolic model of Idiomarina woesei DSM 27808. It holds 12 reactions and 7 genes.
The model file names no subsystems; reactions are grouped by the subsystem or pathway that their identifiers have in BiGG, VMH, KEGG or MetaCyc, so a group may be only a fragment of its pathway.

1. N-Acetylneuraminate pyruvate-lyase (ACNPLYS), EC 2.5.1.56
   N-Acetyl-D-mannosamine + H2O + Phosphoenolpyruvate → N-Acetylneuraminate + Phosphate  (cytosol)
   Genes: WP_055438294.1

2. Murein D,D-carboxypeptidase (murein5p3p) (periplasm) (MDDCP5pp), EC 3.4.16.4
   H2O + Two linked disacharide pentapeptide and tripeptide murein units (uncrosslinked, middle of chain) → D-Alanine + Two linked disacharide tetrapeptide and tripeptide murein units (uncrosslinked, middle of chain)  (periplasm)
   Genes: WP_055438263.1

3. Murein polymerizing transglycosylase (MPTG)
   2 Undecaprenyl-diphospho-N-acetylmuramoyl-(N-acetylglucosamine)-L-ala-D-glu-meso-2,6-diaminopimeloyl-D-ala-D-ala [cytosol] → 2 H+ [cytosol] + 2 Undecaprenyl diphosphate [cytosol] + Two linked disacharide pentapeptide murein units (uncrosslinked, middle of chain) [periplasm]
   Genes: WP_055439064.1 or WP_082432545.1 or (WP_055438431.1 and WP_055439064.1) or (WP_055438431.1 and WP_082432545.1)

4. Murein crosslinking transpeptidase 1A:(A2pm->D-ala) (periplasm) (MCTP1App)
   Two linked disacharide pentapeptide murein units (uncrosslinked, middle of chain) → D-Alanine + Two disacharide linked murein units, pentapeptide crosslinked tetrapeptide (A2pm->D-ala) (middle of chain)  (periplasm)
   Genes: WP_055438260.1 or WP_055439064.1 or WP_055439296.1 or WP_082432545.1

5. Murein D,D-carboxypeptidase (murein5px4p) (periplasm) (MDDCP1pp), EC 3.4.16.4
   H2O + Two disacharide linked murein units, pentapeptide crosslinked tetrapeptide (A2pm->D-ala) (middle of chain) → D-Alanine + Two disacharide linked murein units, tetrapeptide corsslinked tetrapeptide (A2pm->D-ala) (middle of chain)  (periplasm)
   Genes: WP_055438263.1

6. Murein crosslinking transpeptidase 1B:(A2pm->A2pm) (periplasm) (MCTP1Bpp)
   Two linked disacharide pentapeptide murein units (uncrosslinked, middle of chain) → D-Alanyl-D-alanine + Two disacharide linked murein units, pentapeptide corsslinked tripeptide (A2pm->A2pm) (middle of chain)  (periplasm)
   Genes: WP_055439064.1 or WP_082432545.1

7. Murein L,D-carboxypeptidase (murein5px3p) (periplasm) (MLDCP3App), EC 3.4.17.13
   H2O + Two disacharide linked murein units, pentapeptide corsslinked tripeptide (A2pm->A2pm) (middle of chain) → D-Alanyl-D-alanine + Two disacharide linked murein units, tripeptide crosslinked tripeptide (A2pm->A2pm) (middle of chain)  (periplasm)

8. Murein D,D-carboxypeptidase (murein5p5p) (periplasm) (MDDCP3pp), EC 3.4.16.4
   H2O + Two linked disacharide pentapeptide murein units (uncrosslinked, middle of chain) → D-Alanine + Two linked disacharide pentapeptide and tetrapeptide murein units (uncrosslinked, middle of chain)  (periplasm)
   Genes: WP_055438263.1

9. Murein D,D-carboxypeptidase (murein5p4p) (periplasm) (MDDCP4pp), EC 3.4.16.4
   H2O + Two linked disacharide pentapeptide and tetrapeptide murein units (uncrosslinked, middle of chain) → D-Alanine + Two linked disacharide tetrapeptide murein units (uncrosslinked, middle of chain)  (periplasm)
   Genes: WP_055438263.1

10. Murein polymerizing transglycosylase 2 (three linked units) (MPTG2)
   Undecaprenyl-diphospho-N-acetylmuramoyl-(N-acetylglucosamine)-L-ala-D-glu-meso-2,6-diaminopimeloyl-D-ala-D-ala [cytosol] + Two linked disacharide pentapeptide murein units (uncrosslinked, middle of chain) [periplasm] → H+ [cytosol] + Undecaprenyl diphosphate [cytosol] + Three linked disacharide pentapeptide murein units (uncrosslinked, middle of chain) [periplasm]
   Genes: WP_055439064.1 or WP_082432545.1 or (WP_055438431.1 and WP_055439064.1) or (WP_055438431.1 and WP_082432545.1)

11. Murein crosslinking transpeptidase 1A:(A2pm->D-ala) (periplasm) (MCTP2App)
   Three linked disacharide pentapeptide murein units (uncrosslinked, middle of chain) → 2 D-Alanine + Three disacharide linked murein units (pentapeptide crosslinked tetrapeptide (A2pm->D-ala) tetrapeptide corsslinked tetrapeptide (A2pm->D-ala)) (middle of chain)  (periplasm)
   Genes: WP_055438260.1 or WP_055439064.1 or WP_055439296.1 or WP_082432545.1

12. Murein D,D-carboxypeptidase (murein5px4px4p) (periplasm) (MDDCP2pp), EC 3.4.16.4
   H2O + Three disacharide linked murein units (pentapeptide crosslinked tetrapeptide (A2pm->D-ala) tetrapeptide corsslinked tetrapeptide (A2pm->D-ala)) (middle of chain) → D-Alanine + Three disacharide linked murein units (tetrapeptide crosslinked tetrapeptide (A2pm->D-ala) & tetrapeptide corsslinked tetrapeptide (A2pm->D-ala)) (middle of chain)  (periplasm)
   Genes: WP_055438263.1